A KEGG organism pathway
Organism: Paenibacillus cellulosilyticus (Prokaryotes > Bacteria > Bacilli > Paenibacillus)
Derived from the reference map by orthology, which does not show that the pathway is active here.

Reactions
* 3-Oxoacyl-CoA <=> (3S)-3-Hydroxyacyl-CoA. (3S)-3-Hydroxyacyl-CoA + NAD+ <=> 3-Oxoacyl-CoA + NADH + H+ (R01778, EC 1.1.1.35). Catalysed by 3-hydroxyacyl-CoA dehydrogenase: HUB94_28765.
* 3-Oxohexanoyl-CoA <=> (S)-Hydroxyhexanoyl-CoA. (S)-Hydroxyhexanoyl-CoA + NAD+ <=> 3-Oxohexanoyl-CoA + NADH + H+ (R04748, EC 1.1.1.35). Catalysed by 3-hydroxyacyl-CoA dehydrogenase: HUB94_28765.
* 3-Oxooctanoyl-CoA <=> (S)-3-Hydroxyoctanoyl-CoA. (S)-3-Hydroxyoctanoyl-CoA + NAD+ <=> 3-Oxooctanoyl-CoA + NADH + H+ (R04745, EC 1.1.1.35). Catalysed by 3-hydroxyacyl-CoA dehydrogenase: HUB94_28765.
* 3-Oxodecanoyl-CoA <=> (S)-Hydroxydecanoyl-CoA. (S)-Hydroxydecanoyl-CoA + NAD+ <=> 3-Oxodecanoyl-CoA + NADH + H+ (R04743, EC 1.1.1.35). Catalysed by 3-hydroxyacyl-CoA dehydrogenase: HUB94_28765.
* 3-Oxododecanoyl-CoA <=> (S)-3-Hydroxydodecanoyl-CoA. (S)-3-Hydroxydodecanoyl-CoA + NAD+ <=> 3-Oxododecanoyl-CoA + NADH + H+ (R04741, EC 1.1.1.35). Catalysed by 3-hydroxyacyl-CoA dehydrogenase: HUB94_28765.
* 3-Oxotetradecanoyl-CoA <=> (S)-3-Hydroxytetradecanoyl-CoA. (S)-3-Hydroxytetradecanoyl-CoA + NAD+ <=> 3-Oxotetradecanoyl-CoA + NADH (R04739, EC 1.1.1.35). Catalysed by 3-hydroxyacyl-CoA dehydrogenase: HUB94_28765.
* 3-Oxopalmitoyl-CoA <=> (S)-3-Hydroxyhexadecanoyl-CoA. (S)-3-Hydroxyhexadecanoyl-CoA + NAD+ <=> 3-Oxopalmitoyl-CoA + NADH + H+ (R04737, EC 1.1.1.35). Catalysed by 3-hydroxyacyl-CoA dehydrogenase: HUB94_28765.

Name of this pathway: Fatty acid elongation - Paenibacillus cellulosilyticus
KEGG pathway pcel00062
Class: Metabolism > Lipid metabolism
